Vancomycin resistance - Shewanella decolorationis
KEGG pathway sdeo01502
Organism: Shewanella decolorationis (Prokaryotes > Bacteria > other Gammaproteobacteria > Shewanella)
Projected from a reference pathway through KEGG orthologs, so not all of it need apply to this organism.
Class: Human Diseases > Drug resistance: antimicrobial

[Genes]
  D0436_12375: D-alanine--D-alanine ligase [K01921; EC 6.3.2.4]
  alr (D0436_04985): alanine racemase [K01775; EC 5.1.1.1]
  murF (D0436_20125): UDP-N-acetylmuramoyl-tripeptide--D-alanyl-D-alanine ligase [K01929; EC 6.3.2.10]
  mraY (D0436_20120): phospho-N-acetylmuramoyl-pentapeptide-transferase [K01000; EC 2.7.8.13]
  murG (D0436_20105): undecaprenyldiphospho-muramoylpentapeptide beta-N-acetylglucosaminyltransferase [K02563; EC 2.4.1.227]
